Tricarboxylic acid cycle in Sphingobium jiangsuense

Class: Carbohydrate metabolism. Proteins placed by automatic annotation (unreviewed entries).

Sub-pathway: isocitrate from oxaloacetate
Step 1 of 2: citrate synthase (unknown stereospecificity) (EC 2.3.3.16); citrate (Si)-synthase (EC 2.3.3.1). Genes: GGR43_000606 (A0A7W6BDI2)
  oxaloacetate + acetyl-CoA + H2O = citrate + CoA + H(+) [RHEA:16845]
Step 2 of 2: aconitate hydratase (EC 4.2.1.3); 2-methylisocitrate dehydratase (EC 4.2.1.99). Genes: GGR43_001876 (A0A7W6BFS2), GGR43_001877 (A0A7W6BJJ7)
  citrate = D-threo-isocitrate [RHEA:10336]
  (2S,3R)-3-hydroxybutane-1,2,3-tricarboxylate = 2-methyl-cis-aconitate + H2O [RHEA:17941]

Sub-pathway: succinate from succinyl-CoA (ligase route)
Step 1 of 1: succinate--CoA ligase (ADP-forming) (EC 6.2.1.5); succinate--CoA ligase (GDP-forming) (EC 6.2.1.4). Genes: sucD (GGR43_003345, A0A7W6FR50)
  succinate + ATP + CoA = succinyl-CoA + ADP + phosphate [RHEA:17661]
  GTP + succinate + CoA = succinyl-CoA + GDP + phosphate [RHEA:22120]
Step 1 of 1: succinate--CoA ligase (ADP-forming) (EC 6.2.1.5); succinate--CoA ligase (GDP-forming) (EC 6.2.1.4); malate--CoA ligase (EC 6.2.1.9). Genes: sucC (GGR43_000474, A0A7W6FNI2)
  succinate + ATP + CoA = succinyl-CoA + ADP + phosphate [RHEA:17661]
  GTP + succinate + CoA = succinyl-CoA + GDP + phosphate [RHEA:22120]
  (S)-malate + ATP + CoA = (S)-malyl-CoA + ADP + phosphate [RHEA:26193]

Sub-pathway: fumarate from succinate (eukaryal route)
Step 1 of 1: succinate dehydrogenase (EC 1.3.5.1). Genes: GGR43_001094 (A0A7W6BEE7), GGR43_003349 (A0A7W6BM23)
  a quinone + succinate = fumarate + a quinol [RHEA:40523]

Sub-pathway: (S)-malate from fumarate
Step 1 of 1: fumarate hydratase (EC 4.2.1.2). Genes: fumC (GGR43_001241, A0A7W6FP46)
  (S)-malate = fumarate + H2O [RHEA:12460]

Not placed at a step:
Other members. Genes: GGR43_001093 (A0A7W6FP31)
